Glycerol degradation via glycerol kinase pathway in Kluyvera genomosp. 2

Class: Polyol metabolism. Proteins placed by automatic annotation (unreviewed entries).

Sub-pathway: sn-glycerol 3-phosphate from glycerol
Step 1 of 1: glycerol kinase (EC 2.7.1.30). Genes: glpK (C8256_05195, A0A2T2Y5A8)
  glycerol + ATP = sn-glycerol 3-phosphate + ADP + H(+) [RHEA:21644]

Sub-pathway: glycerone phosphate from sn-glycerol 3-phosphate (anaerobic route)
Step 1 of 1: glycerol-3-phosphate dehydrogenase (EC 1.1.5.3). Genes: C8256_01850 (A0A2T2Y898), glpB (C8256_01845, A0A2T2Y8A4)
  a quinone + sn-glycerol 3-phosphate = dihydroxyacetone phosphate + a quinol [RHEA:18977]
